Pathway: Mycolic acid biosynthesis - Edwardsiella sp. LADL05-105
KEGG pathway edl00074
Organism: Edwardsiella sp. LADL05-105 (Prokaryotes > Bacteria > Enterobacteria > Edwardsiella)
Projected from a reference pathway through KEGG orthologs, so not all of it need apply to this organism.
Class: Metabolism > Lipid metabolism

## Reactions
  Malonyl-CoA + Acyl-carrier protein => Malonyl-[acyl-carrier protein]. Malonyl-CoA + Acyl-carrier protein <=> CoA + Malonyl-[acyl-carrier protein] (R01626, EC 2.3.1.39). Catalysed by [acyl-carrier-protein] S-malonyltransferase: fabD (AAZ33_11130).
  Apo-[acyl-carrier protein] => Acyl-carrier protein. CoA + Apo-[acyl-carrier protein] <=> Adenosine 3',5'-bisphosphate + Acyl-carrier protein (R01625, EC 2.7.8.7). Catalysed by holo-[acyl-carrier protein] synthase: acpS (AAZ33_14340); enterobactin synthetase component D / holo-[acyl-carrier protein] synthase: AAZ33_10295.
